Xylene degradation in uncultured Gardnerella sp.
Subsystem of 293424.21 (emmamglass/bacterialvaginosis_interactions), a genome-scale metabolic model of uncultured Gardnerella sp.. It holds 3 reactions and 2 genes.
The model file names no subsystems; reactions are grouped by the subsystem or pathway that their identifiers have in BiGG, VMH, KEGG or MetaCyc, so a group may be only a fragment of its pathway.
Identifiers like lre:Lreu_1066 are KEGG genes, often of other species, which seem to stand in for this genome's matching genes.

1. 2-Hydroxy-5-Methyl-Cis,Cis-Muconate 2-Oxo-5-Methyl-Cis-Muconate Isomerase, EC 5.3.2.-
   2-Hydroxy-5-methyl-cis,cis-muconate ⇌ 2-Oxo-5-methyl-cis-muconate  (cytosol)
   Genes: lre:Lreu_1066

2. 4-Methylcatechol:oxygen 2,3-oxidoreductase(decyclizing), EC 1.13.11.2
   4-Methylcatechol + O2 → 2-Hydroxy-5-methyl-cis,cis-muconic semialdehyde + H+  (cytosol)
   Genes: vil:CFK37_00160

3. 3-Methylcatechol:oxygen 2,3-oxidoreductase(decyclizing), EC 1.13.11.2
   3-Methylcatechol + O2 → 2-Hydroxy-6-oxo-hept-2,4-dienoate + H+  (cytosol)
   Genes: vil:CFK37_00160

Genes: lre:Lreu_1066, vil:CFK37_00160